Organism: Plasmodium falciparum

Inferred computationally, by protein orthology, from the curated human pathway; names of forms and residue numbers follow that pathway's proteins.

Steps, following the curated links (steps without a link are placed after those that make their inputs):

Step 1. Conversion of Phosphatidic Acid to Diacylglycerol
Reaction: 1,2-daG3P + H2O -> DAG + Pi
Location: cytosol
Catalysed by: lipins [endoplasmic reticulum membrane], phosphatidate phosphatase activity (EC 3.1.3.4)
Where:
  1,2-daG3P = 1,2-diacyl-sn-glycerol 3-phosphate(2-)
  DAG = 1,2-diacyl-sn-glycerol
  lipins = any of LPIN1 (PF3D7_0303200), LPIN2 (PF3D7_0303200), LPIN3 (PF3D7_0303200)
References, PMID: 18694939, 17158099
Follows, from another pathway: 1-acyl LPA is acylated to PA by AGPAT (LPAAT)
Next: step 2

Step 2. Conversion of Diacylglycerol to Triacylglycerol [DGAT1]
Reaction: FACoA + DAG -> CoA-SH + TAG
Location: cytosol
Catalysed by: DGAT1 tetramer [endoplasmic reticulum membrane], diacylglycerol O-acyltransferase activity (EC 2.3.1.20)
Where:
  FACoA = fatty acyl-CoA(4-)
  CoA-SH = coenzyme A(4-)
  TAG = triglyceride
  DGAT1 tetramer = complex of 4 DGAT1 (PF3D7_0322300)
References, PMID: 11672446

Step 3. Conversion of Glycerol to Glycerol-3-phosphate
Reaction: Glycerol + ATP -> G3P + ADP
Location: cytosol
Catalysed by: GK,GK2,GK3P, glycerol kinase activity (EC 2.7.1.30)
Where:
  G3P = sn-glycerol 3-phosphate(2-)
  GK,GK2,GK3P = any of Q8IDI4(1-559), Q8IDI4(1-553)
References, PMID: 15845384

Participating genes (3): PF3D7_0303200, PF3D7_0322300, Q8IDI4

Name of the pathway: Triglyceride biosynthesis
Reactome R-PFA-75109; GO: triglyceride biosynthetic process (GO:0019432)

Parent pathway: Triglyceride metabolism

References, PMID: 8944226